4 hydroxyphenylacetate catabolism in Oxobacter pfennigii DSM 3222
Subsystem of EMBL GEMs Oxobacter pfennigii DSM 3222, a genome-scale metabolic model of Oxobacter pfennigii DSM 3222. It holds 3 reactions.
The model file names no subsystems; reactions are grouped by the subsystem or pathway that their identifiers have in BiGG, VMH, KEGG or MetaCyc, so a group may be only a fragment of its pathway.

1. 4 hydroxyphenylacetate 3 monooxygenase FADH2 (4HOXPACMOF), EC 1.14.14.9
   Flavin adenine dinucleotide reduced + O2 + 4-Hydroxyphenylacetate → Flavin adenine dinucleotide oxidized + H2O + 3-4-Dihydroxyphenylacetate  (cytosol)

2. 3 4 dihydroxyphenylacetate 2 3 dioxygenase (DHPDO), EC 1.13.11.15
   O2 + 3-4-Dihydroxyphenylacetate → H+ + 2-Hydroxy-5-carboxymethylmuconate-Semialdehyde  (cytosol)

3. 5 carboxymethyl 2 hydroxymuconate delta isomerase (CMHMI), EC 5.3.3.10
   5-Carboxymethyl-2-hydroxymuconate → 5-Carboxy-2-oxohept-3-enedioate  (cytosol)